Thiamine biosynthesis in Allosaccharopolyspora coralli E2A

Genome GCF_009664835.1 (Actinomycetota); 8 of 11 orthologous groups present.

- ThiC, 4-amino-2-methyl-5-hydroxymethylpyrimidine (HMP) synthase ThiC (COG0422; EC 4.1.99.17): GIY23_RS02165 (WP_154075130.1, 545 aa)
- ThiD, Hydroxymethylpyrimidine/phosphomethylpyrimidine kinase (COG0351; EC 2.7.1.49;EC 2.7.4.7): GIY23_RS02160 (WP_154075129.1, 311 aa), GIY23_RS05790 (WP_154075711.1, 265 aa)
- ThiS, Sulfur carrier protein ThiS (COG2104): GIY23_RS02145 (WP_154075127.1, 66 aa)
- ThiE, Thiamine monophosphate synthase (COG0352; EC 2.5.1.3): GIY23_RS02135 (WP_154075125.1, 223 aa), GIY23_RS05785 (WP_154075710.1, 204 aa)
- ThiG, Thiazole synthase ThiGH, ThiG subunit (COG2022; EC 2.8.1.10): GIY23_RS02150 (WP_222850302.1, 249 aa)
- ThiH, 2-iminoacetate synthase ThiH (COG1060; EC 4.1.99.19): GIY23_RS19430 (WP_267313258.1, 864 aa)
- ThiL, Thiamine monophosphate kinase (COG0611; EC 2.7.4.16): GIY23_RS17520 (WP_154077658.1, 321 aa)
- ThiM, Hydroxyethylthiazole kinase (COG2145; EC 2.7.1.50): GIY23_RS05780 (WP_154075709.1, 258 aa)
Not found in this genome: ThiI (COG0301), ThiN (COG1564), ThiR (COG1992)
